# Carotenoid biosynthesis - Trinickia caryophylli
KEGG pathway tcar00906
Organism: Trinickia caryophylli (Prokaryotes > Bacteria > Betaproteobacteria > Trinickia)
Derived from the reference map by orthology, which does not show that the pathway is active here.
Class: Metabolism > Metabolism of terpenoids and polyketides

Reactions
  Geranylgeranyl diphosphate => Prephytoene diphosphate. 2 Geranylgeranyl diphosphate <=> Diphosphate + Prephytoene diphosphate (R02065, EC 2.5.1.32). Catalysed by 15-cis-phytoene synthase: hpnD (U0034_01200).
  Prephytoene diphosphate => 15-cis-Phytoene. Prephytoene diphosphate <=> Diphosphate + 15-cis-Phytoene (R04218, EC 2.5.1.32). Catalysed by 15-cis-phytoene synthase: hpnD.
  Prephytoene diphosphate => 15-cis-Phytoene. Prephytoene diphosphate <=> all-trans-Phytoene + Diphosphate (R07270, EC 2.5.1.32). Catalysed by 15-cis-phytoene synthase: hpnD.
